Organism: Sus scrofa

Receptors in cell-cell communication lists:
1. BRS3: listed by ConnectomeDB2025; inferred from the human pair; PMID 11112777, 30840614
2. GRPR: listed by ConnectomeDB2025; inferred from the human pair; PMID 19463875, 7838118
3. NMBR (Neuromedin-B receptor): listed by ConnectomeDB2025; inferred from the human pair; PMID 10545285

Ligand: GRP
Protein name: Gastrin-releasing peptide